IMP biosynthesis via salvage pathway in Aeromicrobium flavum

Class: Purine metabolism. Proteins placed by automatic annotation (unreviewed entries).

Sub-pathway: IMP from hypoxanthine
Step 1 of 1: hypoxanthine phosphoribosyltransferase (EC 2.4.2.8). Genes: AFL01nite_09200 (A0A512HT07)
  IMP + diphosphate = hypoxanthine + 5-phospho-alpha-D-ribose 1-diphosphate [RHEA:17973]
  GMP + diphosphate = guanine + 5-phospho-alpha-D-ribose 1-diphosphate [RHEA:25424]
